Organism: Marchantia polymorpha
Source: MapMan bin assignment (PLAZA 5.0)

Transporter (7):
Mapoly0195s0006, Mapoly0195s0005, Mapoly0773s0001, Mapoly0080s0076, Mapoly0195s0007, Mapoly0195s0008, Mapoly0129s0007

Transporter (7):
Mapoly0067s0075 Mapoly0067s0070 Mapoly0067s0074 Mapoly0067s0073 Mapoly0026s0066 Mapoly0125s0037 Mapoly0002s0301

Transporter trafficking factor (2):
Mapoly0068s0040 Mapoly0009s0085

MapMan bin: Nutrient uptake > phosphorus assimilation > phosphate uptake
Identifier: 25.3.2
Parent bin: Nutrient uptake > phosphorus assimilation
Child terms with annotated genes: Nutrient uptake > phosphorus assimilation > phosphate uptake > phosphate transporter (PHT1) (7); Nutrient uptake > phosphorus assimilation > phosphate uptake > phosphate transporter (PHO1) (7); Nutrient uptake > phosphorus assimilation > phosphate uptake > phosphate transporter trafficking factor (PHF1) (2)
